DNA replication in Devosia epidermidihirudinis

Class: Genetic information processing. Proteins placed by automatic annotation (unreviewed entries).

Member: ribonucleoside-diphosphate reductase (EC 1.17.4.1). Genes: WH87_16030 (A0A0F5Q3U2), WH87_16025 (A0A0F5Q481)
  a 2'-deoxyribonucleoside 5'-diphosphate + [thioredoxin]-disulfide + H2O = a ribonucleoside 5'-diphosphate + [thioredoxin]-dithiol [RHEA:23252]
